MapMan bin: Chromatin organisation > nucleosome remodeling > SWR1 chromatin remodeling complex > SWR1/NuA4-complexes shared module > component YAF9
Species: Durio zibethinus
Database: MapMan bin assignment (PLAZA 5.0)
Identifier: 12.4.4.7.2
Parent bin: Chromatin organisation > nucleosome remodeling > SWR1 chromatin remodeling complex > SWR1/NuA4-complexes shared module

Genes assigned to this bin (2):
- Duzib132G0324
- Duzib264G0856
